A KEGG organism pathway
Organism: Prevotella denticola (Prokaryotes > Bacteria > Bacteroidota > Prevotella)
The steps and any description are KEGG's general ones. This genome's genes are matched to them by orthology.

Genes:
secD (HMPREF9137_0408): export membrane protein SecD [K12257]
secE (HMPREF9137_0896): preprotein translocase, SecE subunit [K03073]
secG (HMPREF9137_1505): preprotein translocase, SecG subunit [K03075]
secY (HMPREF9137_0939): preprotein translocase, SecY subunit [K03076]
yajC (HMPREF9137_1684): preprotein translocase, YajC subunit [K03210]
yidC (HMPREF9137_1905): membrane protein insertase, YidC/Oxa1 family domain protein [K03217]
secA (HMPREF9137_0182): preprotein translocase, SecA subunit [K03070; EC 7.4.2.8]
ftsY (HMPREF9137_1353): signal recognition particle-docking protein FtsY [K03110]
ffh (HMPREF9137_1426): signal recognition particle protein [K03106; EC 3.6.5.4]

Name of this pathway: Bacterial secretion system - Prevotella denticola
KEGG pathway pdn03070
Class: Environmental Information Processing > Membrane transport
